L-phenylalanine degradation in Enterobius vermicularis

Class: Amino-acid degradation. Proteins placed by automatic annotation (unreviewed entries).

Sub-pathway: acetoacetate and fumarate from L-phenylalanine
Step 2 of 6: tyrosine transaminase (EC 2.6.1.5); aromatic-amino-acid transaminase (EC 2.6.1.57). Genes: EVEC_LOCUS12192 (A0A0N4VPU6)
  L-tyrosine + 2-oxoglutarate = 3-(4-hydroxyphenyl)pyruvate + L-glutamate [RHEA:15093]
